Organism: Copsychus sechellarum. Proteins placed by automatic annotation (unreviewed entries).

Other members. Genes: Cyp7a1 (COPSEC_R03532, A0A851UXJ5)

Pathway: bile acid biosynthesis (lipid metabolism) in Copsychus sechellarum.
